# Arginine biosynthesis - Glaesserella parasuis SH0165
KEGG pathway hap00220
Organism: Glaesserella parasuis SH0165 (Prokaryotes > Bacteria > other Gammaproteobacteria > Glaesserella)
Projected from a reference pathway through KEGG orthologs, so not all of it need apply to this organism.
Class: Metabolism > Amino acid metabolism

[Arginine biosynthesis, ornithine => arginine (module M00844, complete in this genome)]
1) Carbamoyl phosphate + L-Ornithine => L-Citrulline. Carbamoyl phosphate + L-Ornithine <=> Orthophosphate + L-Citrulline (R01398, EC 2.1.3.3). Catalysed by ornithine carbamoyltransferase: arg (HAPS_0378).
2) L-Citrulline + L-Aspartate => N-(L-Arginino)succinate. ATP + L-Citrulline + L-Aspartate <=> AMP + Diphosphate + N-(L-Arginino)succinate (R01954, EC 6.3.4.5). Catalysed by argininosuccinate synthase: argG (HAPS_0970).
3) N-(L-Arginino)succinate => L-Arginine + Fumarate. N-(L-Arginino)succinate <=> Fumarate + L-Arginine (R01086, EC 4.3.2.1). Catalysed by argininosuccinate lyase: argH (HAPS_0797).

[Ornithine-ammonia cycle (module M00978, partly present)]
1) Ammonia => L-Glutamine. ATP + L-Glutamate + Ammonia <=> ADP + Orthophosphate + L-Glutamine (R00253, EC 6.3.1.2). Catalysed by glutamine synthetase: glnA (HAPS_1634).
2) L-Glutamine => Carbamoyl phosphate. 2 ATP + L-Glutamine + HCO3- + H2O <=> 2 ADP + Orthophosphate + L-Glutamate + Carbamoyl phosphate (R00575, EC 6.3.5.5). Catalysed by carbamoyl-phosphate synthase large subunit: carB (HAPS_1893); carbamoyl-phosphate synthase small subunit: carA (HAPS_1892).
3) Carbamoyl phosphate => L-Citrulline. Reaction R01398 (arg), as in step 1 of module M00844.
4) L-Citrulline => N-(L-Arginino)succinate. Reaction R01954 (argG), as in step 2 of module M00844.
5) N-(L-Arginino)succinate => L-Arginine. Reaction R01086 (argH), as in step 3 of module M00844.
6) L-Arginine => CO2 + Ammonia. Reaction R13308. No gene is listed for this step.

[Further reactions]
N-Acetyl-L-citrulline => L-Citrulline. N-Acetyl-L-citrulline + H2O <=> Acetate + L-Citrulline (R09107, EC 3.5.1.16). Catalysed by acetylornithine deacetylase: argE (HAPS_0453).
N-Acetylornithine => L-Ornithine. N-Acetylornithine + H2O <=> Acetate + L-Ornithine (R00669, EC 3.5.1.16). Catalysed by acetylornithine deacetylase: argE.
L-Glutamine => Ammonia. L-Glutamine + H2O <=> L-Glutamate + Ammonia (R00256, EC 6.3.5.5). Catalysed by carbamoyl-phosphate synthase large subunit: carB; carbamoyl-phosphate synthase small subunit: carA.
2-Oxoglutarate => L-Glutamate. L-Alanine + 2-Oxoglutarate <=> Pyruvate + L-Glutamate (R00258, EC 2.6.1.2). Catalysed by alanine-synthesizing transaminase: alaT (HAPS_1258).
2-Oxoglutarate => L-Glutamate. L-Aspartate + 2-Oxoglutarate <=> Oxaloacetate + L-Glutamate (R00355, EC 2.6.1.1). Catalysed by aspartate aminotransferase: aspC (HAPS_0403).

[Modules complete in this genome]
Arginine biosynthesis, ornithine => arginine (M00844)
